# Thiamine metabolism - Deinococcus taeanensis
KEGG pathway dtae00730
Organism: Deinococcus taeanensis (Prokaryotes > Bacteria > Deinococcota > Deinococcus)
Derived from the reference map by orthology, which does not show that the pathway is active here.
Class: Metabolism > Metabolism of cofactors and vitamins

Thiamine biosynthesis, prokaryotes, AIR (+ DXP/glycine) => TMP/TPP (module M00895, partly present):
(1) Sulfur-carrier protein => Adenylyl-[sulfur-carrier protein]. Reaction R07459. No gene is listed for this step.
(2) Adenylyl-[sulfur-carrier protein] => Thiocarboxy-[sulfur-carrier protein]. Reaction R07461. No gene is listed for this step.
(3) New starting compound: Glycine => Iminoglycine. Glycine + Oxygen <=> Iminoglycine + Hydrogen peroxide (R07463, EC 1.4.3.19). Catalysed by glycine oxidase: LAJ19_00130.
(4) 1-Deoxy-D-xylulose 5-phosphate + Iminoglycine + Thiocarboxy-[sulfur-carrier protein] => 2-[(2R,5Z)-2-Carboxy-4-methylthiazol-5(2H)-ylidene]ethyl phosphate. 1-Deoxy-D-xylulose 5-phosphate + Iminoglycine + Thiocarboxy-[sulfur-carrier protein] <=> 2-[(2R,5Z)-2-Carboxy-4-methylthiazol-5(2H)-ylidene]ethyl phosphate + Sulfur-carrier protein + 2 H2O (R10247, EC 2.8.1.10). Catalysed by thiazole synthase: LAJ19_00125.
(5) 2-[(2R,5Z)-2-Carboxy-4-methylthiazol-5(2H)-ylidene]ethyl phosphate => 2-(2-Carboxy-4-methylthiazol-5-yl)ethyl phosphate. Reaction R09977. No gene is listed for this step.
(6) New starting compound: Aminoimidazole ribotide => 4-Amino-2-methyl-5-(phosphooxymethyl)pyrimidine. Aminoimidazole ribotide + S-Adenosyl-L-methionine <=> 4-Amino-2-methyl-5-(phosphooxymethyl)pyrimidine + 5'-Deoxyadenosine + L-Methionine + Formate + CO (R03472, EC 4.1.99.17). Catalysed by phosphomethylpyrimidine synthase: thiC (LAJ19_00110).
(7) 4-Amino-2-methyl-5-(phosphooxymethyl)pyrimidine => 4-Amino-5-hydroxymethyl-2-methylpyrimidine diphosphate. ATP + 4-Amino-2-methyl-5-(phosphooxymethyl)pyrimidine <=> ADP + 4-Amino-5-hydroxymethyl-2-methylpyrimidine diphosphate (R04509, EC 2.7.4.7). Catalysed by hydroxymethylpyrimidine/phosphomethylpyrimidine kinase: thiD (LAJ19_00135).
(8) 4-Amino-5-hydroxymethyl-2-methylpyrimidine diphosphate + 2-(2-Carboxy-4-methylthiazol-5-yl)ethyl phosphate => Thiamin monophosphate. 4-Amino-5-hydroxymethyl-2-methylpyrimidine diphosphate + 2-(2-Carboxy-4-methylthiazol-5-yl)ethyl phosphate <=> Thiamin monophosphate + Diphosphate + CO2 (R10712, EC 2.5.1.3). Catalysed by thiamine-phosphate pyrophosphorylase: thiE (LAJ19_00115).
(9) Thiamin monophosphate => Thiamin diphosphate. Reaction R00617. No gene is listed for this step.

Thiamine salvage pathway, HMP/HET => TMP (module M00899, partly present):
(1) 5-(2-Hydroxyethyl)-4-methylthiazole => 4-Methyl-5-(2-phosphooxyethyl)thiazole. Reaction R04448. No gene is listed for this step.
(2) New starting compound: 4-Amino-5-hydroxymethyl-2-methylpyrimidine => 4-Amino-2-methyl-5-(phosphooxymethyl)pyrimidine. ATP + 4-Amino-5-hydroxymethyl-2-methylpyrimidine <=> ADP + 4-Amino-2-methyl-5-(phosphooxymethyl)pyrimidine (R03471, EC 2.7.1.49). Catalysed by hydroxymethylpyrimidine/phosphomethylpyrimidine kinase: thiD.
(3) 4-Amino-2-methyl-5-(phosphooxymethyl)pyrimidine => 4-Amino-5-hydroxymethyl-2-methylpyrimidine diphosphate. Reaction R04509 (thiD), as in step 7 of module M00895.
(4) 4-Amino-5-hydroxymethyl-2-methylpyrimidine diphosphate + 4-Methyl-5-(2-phosphooxyethyl)thiazole => Thiamin monophosphate. 4-Amino-5-hydroxymethyl-2-methylpyrimidine diphosphate + 4-Methyl-5-(2-phosphooxyethyl)thiazole <=> Diphosphate + Thiamin monophosphate (R03223, EC 2.5.1.3). Catalysed by thiamine-phosphate pyrophosphorylase: thiE.

Further reactions:
  Thiamin monophosphate => Thiamine. Thiamin monophosphate + H2O <=> Thiamine + Orthophosphate (R02135, EC 3.1.3.100). Catalysed by ribosome biogenesis GTPase / thiamine phosphate phosphatase: rsgA (LAJ19_18665).
  Thiamine => Thiamin diphosphate. ATP + Thiamine <=> AMP + Thiamin diphosphate (R00619, EC 2.7.6.2). Catalysed by thiamine pyrophosphokinase: LAJ19_03505.
  Thiamin diphosphate => Thiamin monophosphate. Thiamin diphosphate + H2O <=> Thiamin monophosphate + Orthophosphate (R00615, EC 3.6.1.-). Catalysed by ribosome biogenesis GTPase / thiamine phosphate phosphatase: rsgA.
  Thiamin diphosphate => Thiamin triphosphate. Thiamin diphosphate + ADP <=> Thiamin triphosphate + AMP (R11319, EC 2.7.4.3). Catalysed by adenylate kinase: LAJ19_02500.
  D-Glyceraldehyde 3-phosphate + Pyruvate => 1-Deoxy-D-xylulose 5-phosphate. Pyruvate + D-Glyceraldehyde 3-phosphate <=> 1-Deoxy-D-xylulose 5-phosphate + CO2 (R05636, EC 2.2.1.7). Catalysed by 1-deoxy-D-xylulose-5-phosphate synthase: dxs (LAJ19_03440).
  [Enzyme]-cysteine + L-Cysteine => [Enzyme]-S-sulfanylcysteine. [Enzyme]-cysteine + L-Cysteine <=> [Enzyme]-S-sulfanylcysteine + L-Alanine (R07460, EC 2.8.1.7). Catalysed by cysteine desulfurase: LAJ19_04420.
